# Biosynthesis of various plant secondary metabolites - Paenibacillus elgii
KEGG pathway pelg00999
Organism: Paenibacillus elgii (Prokaryotes > Bacteria > Bacilli > Paenibacillus)
Genes are placed on KEGG's reference pathway by orthology. The organism may not use every step.
Only part of this genome's gene assignments is listed here.
Class: Metabolism > Biosynthesis of other secondary metabolites

Reactions
L-Methionine => S-Adenosyl-L-methionine. Orthophosphate + Diphosphate + S-Adenosyl-L-methionine <=> ATP + L-Methionine + H2O (R00177, EC 2.5.1.6). Catalysed by S-adenosylmethionine synthetase: metK (ACJ7K1_33360).
